Pathway: Pentose phosphate pathway - Pseudodesulfovibrio sediminis
KEGG pathway psef00030
Organism: Pseudodesulfovibrio sediminis (Prokaryotes > Bacteria > Thermodesulfobacteriota > Pseudodesulfovibrio)
Derived from the reference map by orthology, which does not show that the pathway is active here.
Class: Metabolism > Carbohydrate metabolism

[Pentose phosphate pathway, non-oxidative phase, fructose-6P => ribose-5P (module M00007, complete in this genome)]
Step 1: D-Fructose 6-phosphate + D-Glyceraldehyde 3-phosphate <=> D-Erythrose 4-phosphate + D-Xylulose 5-phosphate (R01067, EC 2.2.1.1). Catalysed by transketolase: PSDVSF_07550, PSDVSF_20670.
Step 2: D-Erythrose 4-phosphate + D-Fructose 6-phosphate <=> Sedoheptulose 7-phosphate + D-Glyceraldehyde 3-phosphate. Sedoheptulose 7-phosphate + D-Glyceraldehyde 3-phosphate <=> D-Erythrose 4-phosphate + D-Fructose 6-phosphate (R08575, EC 2.2.1.2). Catalysed by transaldolase: PSDVSF_18060.
Step 3: Sedoheptulose 7-phosphate + D-Glyceraldehyde 3-phosphate <=> D-Ribose 5-phosphate + D-Xylulose 5-phosphate (R01641, EC 2.2.1.1). Catalysed by transketolase: PSDVSF_07550, PSDVSF_20670.
Step 4: D-Xylulose 5-phosphate <=> D-Ribulose 5-phosphate. D-Ribulose 5-phosphate <=> D-Xylulose 5-phosphate (R01529, EC 5.1.3.1). Catalysed by ribulose-phosphate 3-epimerase: rpe (PSDVSF_35300).
Step 5: D-Ribulose 5-phosphate <=> D-Ribose 5-phosphate. D-Ribose 5-phosphate <=> D-Ribulose 5-phosphate (R01056, EC 5.3.1.6). Catalysed by ribose 5-phosphate isomerase B: PSDVSF_20660.

[Pentose phosphate pathway (Pentose phosphate cycle) (module M00004, partly present)]
Step 1: beta-D-Glucose 6-phosphate => D-Glucono-1,5-lactone 6-phosphate. Reaction R02736 or R10907. No gene is listed for this step.
Step 2: D-Glucono-1,5-lactone 6-phosphate => 6-Phospho-D-gluconate. Reaction R02035. No gene is listed for this step.
Step 3: 6-Phospho-D-gluconate => D-Ribulose 5-phosphate. Reaction R01528 or R10221. No gene is listed for this step.
Step 4: D-Ribulose 5-phosphate <=> D-Xylulose 5-phosphate. Reaction R01529 (rpe), as in step 4 of module M00007.
Step 5: From the product of step 3: D-Ribulose 5-phosphate <=> D-Ribose 5-phosphate. Reaction R01056 (PSDVSF_20660), as in step 5 of module M00007.
Step 6: D-Ribose 5-phosphate + D-Xylulose 5-phosphate <=> Sedoheptulose 7-phosphate + D-Glyceraldehyde 3-phosphate. Reaction R01641 (PSDVSF_07550, PSDVSF_20670), as in step 3 of module M00007.
Step 7: Sedoheptulose 7-phosphate + D-Glyceraldehyde 3-phosphate <=> D-Erythrose 4-phosphate + D-Fructose 6-phosphate. Reaction R08575 (PSDVSF_18060), as in step 2 of module M00007.
Step 8: D-Erythrose 4-phosphate + D-Xylulose 5-phosphate <=> D-Fructose 6-phosphate + D-Glyceraldehyde 3-phosphate. Reaction R01067 (PSDVSF_07550, PSDVSF_20670), as in step 1 of module M00007.
Step 9: D-Fructose 6-phosphate <=> alpha-D-Glucose 6-phosphate. alpha-D-Glucose 6-phosphate <=> D-Fructose 6-phosphate (R13199, EC 5.3.1.9). Catalysed by glucose-6-phosphate isomerase: pgi (PSDVSF_29360).
Step 10: alpha-D-Glucose 6-phosphate <=> beta-D-Glucose 6-phosphate (R02739, EC 5.3.1.9). Catalysed by glucose-6-phosphate isomerase: pgi.

[Formaldehyde assimilation, ribulose monophosphate pathway (module M00345, partly present)]
Step 1: D-Ribulose 5-phosphate + Formaldehyde <=> D-arabino-Hex-3-ulose 6-phosphate. Reaction R05338. No gene is listed for this step.
Step 2: D-arabino-Hex-3-ulose 6-phosphate <=> D-Fructose 6-phosphate. Reaction R05339. No gene is listed for this step.
Step 3: D-Fructose 6-phosphate => D-Fructose 1,6-bisphosphate. ATP + D-Fructose 6-phosphate <=> ADP + D-Fructose 1,6-bisphosphate (R00756, EC 2.7.1.11). Catalysed by 6-phosphofructokinase 1: pfkA_1 (PSDVSF_19090), pfkA_2 (PSDVSF_22600).
Step 4: D-Fructose 1,6-bisphosphate <=> D-Glyceraldehyde 3-phosphate. D-Fructose 1,6-bisphosphate <=> Glycerone phosphate + D-Glyceraldehyde 3-phosphate (R01068, EC 4.1.2.13). Catalysed by fructose-bisphosphate aldolase, class II: PSDVSF_15200; fructose-bisphosphate aldolase, class I: aroA'_2 (PSDVSF_21410); fructose-bisphosphate aldolase / 2-amino-3,7-dideoxy-D-threo-hept-6-ulosonate synthase: aroA'_3 (PSDVSF_32840), aroA'_1 (PSDVSF_08020).

[Further reactions]
D-Ribose 5-phosphate <=> 5-Phospho-alpha-D-ribose 1-diphosphate. ATP + D-Ribose 5-phosphate <=> AMP + 5-Phospho-alpha-D-ribose 1-diphosphate (R01049, EC 2.7.6.1). Catalysed by ribose-phosphate pyrophosphokinase: prsA (PSDVSF_32560).
D-Glyceraldehyde => D-Glycerate. D-Glyceraldehyde + H2O + Oxidized ferredoxin <=> D-Glycerate + H+ + Reduced ferredoxin (R08571, EC 1.2.7.5). Catalysed by aldehyde:ferredoxin oxidoreductase: aor (PSDVSF_06780), PSDVSF_10650.
D-Fructose 1,6-bisphosphate => D-Fructose 6-phosphate. D-Fructose 1,6-bisphosphate + H2O <=> D-Fructose 6-phosphate + Orthophosphate (R00762, EC 3.1.3.11). Catalysed by fructose-1,6-bisphosphatase II: glpX (PSDVSF_20680); fructose-1,6-bisphosphatase I: fbp (PSDVSF_02060).
alpha-D-Glucose 6-phosphate <=> beta-D-Fructose 6-phosphate (R02740, EC 5.3.1.9). Catalysed by glucose-6-phosphate isomerase: pgi.
D-Glycerate => 2-Phospho-D-glycerate. D-Glycerate + ATP <=> 2-Phospho-D-glycerate + ADP (R08572, EC 2.7.1.165). Catalysed by glycerate 2-kinase: PSDVSF_10250.
D-Ribose <=> D-Ribose 5-phosphate. ATP + D-Ribose <=> ADP + D-Ribose 5-phosphate (R01051, EC 2.7.1.15). Catalysed by ribokinase: rbsK (PSDVSF_30450).
alpha-D-Ribose 1-phosphate <=> D-Ribose 5-phosphate (R01057, EC 5.4.2.2, 5.4.2.7). Catalysed by phosphopentomutase: deoB (PSDVSF_23900); phosphomannomutase / phosphoglucomutase: PSDVSF_12780.
2-Deoxy-D-ribose 1-phosphate <=> 2-Deoxy-D-ribose 5-phosphate (R02749, EC 5.4.2.7). Catalysed by phosphopentomutase: deoB.
2-Deoxy-D-ribose 5-phosphate <=> D-Glyceraldehyde 3-phosphate. 2-Deoxy-D-ribose 5-phosphate <=> D-Glyceraldehyde 3-phosphate + Acetaldehyde (R01066, EC 4.1.2.4). Catalysed by deoxyribose-phosphate aldolase: deoC (PSDVSF_23880).
Deoxyribose <=> 2-Deoxy-D-ribose 5-phosphate. 2-Deoxy-D-ribose 5-phosphate + ADP <=> Deoxyribose + ATP (R02750, EC 2.7.1.15). Catalysed by ribokinase: rbsK.
D-Ribose 1,5-bisphosphate => 5-Phospho-alpha-D-ribose 1-diphosphate. D-Ribose 1,5-bisphosphate + ATP <=> 5-Phospho-alpha-D-ribose 1-diphosphate + ADP (R06836, EC 2.7.4.23). Catalysed by ribose 1,5-bisphosphokinase: phnN (PSDVSF_31180).

[Modules complete in this genome]
PRPP biosynthesis, ribose-5P => PRPP (M00005)
Pentose phosphate pathway, non-oxidative phase, fructose-6P => ribose-5P (M00007)
